Ubiquinone and other terpenoid-quinone biosynthesis - Secundilactobacillus paracollinoides
KEGG pathway lpd00130
Organism: Secundilactobacillus paracollinoides (Prokaryotes > Bacteria > Bacilli > Secundilactobacillus)
Genes are placed on KEGG's reference pathway by orthology. The organism may not use every step.
Class: Metabolism > Metabolism of cofactors and vitamins

Menaquinone biosynthesis, chorismate (+ polyprenyl-PP) => menaquinol (module M00116, complete in this genome):
1. Chorismate <=> Isochorismate (R01717, EC 5.4.4.2). Catalysed by menaquinone-specific isochorismate synthase: AYR62_00635.
2. Isochorismate => 2-Succinyl-5-enolpyruvyl-6-hydroxy-3-cyclohexene-1-carboxylate. Isochorismate + 2-Oxoglutarate <=> 2-Succinyl-5-enolpyruvyl-6-hydroxy-3-cyclohexene-1-carboxylate + CO2 (R08165, EC 2.2.1.9). Catalysed by 2-succinyl-5-enolpyruvyl-6-hydroxy-3-cyclohexene-1-carboxylate synthase: AYR62_00640.
3. 2-Succinyl-5-enolpyruvyl-6-hydroxy-3-cyclohexene-1-carboxylate => (1R,6R)-6-Hydroxy-2-succinylcyclohexa-2,4-diene-1-carboxylate. 2-Succinyl-5-enolpyruvyl-6-hydroxy-3-cyclohexene-1-carboxylate <=> (1R,6R)-6-Hydroxy-2-succinylcyclohexa-2,4-diene-1-carboxylate + Pyruvate (R08166, EC 4.2.99.20). Catalysed by 2-succinyl-6-hydroxy-2,4-cyclohexadiene-1-carboxylate synthase: AYR62_00645.
4. (1R,6R)-6-Hydroxy-2-succinylcyclohexa-2,4-diene-1-carboxylate => 2-Succinylbenzoate. 2-Succinylbenzoate + H2O <=> (1R,6R)-6-Hydroxy-2-succinylcyclohexa-2,4-diene-1-carboxylate (R04031, EC 4.2.1.113). Catalysed by o-succinylbenzoate synthase: AYR62_00650.
5. 2-Succinylbenzoate => 2-Succinylbenzoyl-CoA. ATP + 2-Succinylbenzoate + CoA <=> AMP + Diphosphate + 2-Succinylbenzoyl-CoA (R04030, EC 6.2.1.26). Catalysed by o-succinylbenzoate---CoA ligase: AYR62_01835.
6. 2-Succinylbenzoyl-CoA <=> 1,4-Dihydroxy-2-naphthoyl-CoA. 2-Succinylbenzoyl-CoA <=> 1,4-Dihydroxy-2-naphthoyl-CoA + H2O (R07263, EC 4.1.3.36). Catalysed by naphthoate synthase: AYR62_01840.
7. 1,4-Dihydroxy-2-naphthoyl-CoA => 1,4-Dihydroxy-2-naphthoate. 1,4-Dihydroxy-2-naphthoyl-CoA + H2O <=> 1,4-Dihydroxy-2-naphthoate + CoA (R07262, EC 3.1.2.28). Catalysed by 1,4-dihydroxy-2-naphthoyl-CoA hydrolase: AYR62_01845.
8. 1,4-Dihydroxy-2-naphthoate + all-trans-Polyprenyl diphosphate => Demethylmenaquinol. all-trans-Polyprenyl diphosphate + 1,4-Dihydroxy-2-naphthoate <=> Demethylmenaquinol + Diphosphate + CO2 (R10757, EC 2.5.1.74). Catalysed by 1,4-dihydroxy-2-naphthoate polyprenyltransferase: AYR62_08100.
9. Demethylmenaquinol => Menaquinol. Demethylmenaquinol + S-Adenosyl-L-methionine <=> Menaquinol + S-Adenosyl-L-homocysteine (R09736, EC 2.1.1.163). Catalysed by demethylmenaquinone methyltransferase / 2-methoxy-6-polyprenyl-1,4-benzoquinol methylase: AYR62_09770.

Further reactions:
2-Methoxy-6-all-trans-polyprenyl-1,4-benzoquinol => 5-Methoxy-2-methyl-3-(all-trans-polyprenyl)benzene-1,4-diol. S-Adenosyl-L-methionine + 2-Methoxy-6-all-trans-polyprenyl-1,4-benzoquinol <=> S-Adenosyl-L-homocysteine + 5-Methoxy-2-methyl-3-(all-trans-polyprenyl)benzene-1,4-diol (R09737, EC 2.1.1.201). Catalysed by demethylmenaquinone methyltransferase / 2-methoxy-6-polyprenyl-1,4-benzoquinol methylase: AYR62_09770.
Phylloquinone => Phylloquinol. Phylloquinone + NADH + H+ <=> Phylloquinol + NAD+ (R03816, EC 1.6.5.2). Catalysed by NAD(P)H dehydrogenase (quinone): AYR62_12820, AYR62_06175; NAD(P)H dehydrogenase (quinone): AYR62_00305, AYR62_05545, AYR62_05595, AYR62_00035, AYR62_14655, AYR62_05600.
Menaquinone => Menaquinol. Menaquinone + H+ + NADH <=> Menaquinol + NAD+ (R02964, EC 1.6.5.2). Catalysed by NAD(P)H dehydrogenase (quinone): AYR62_12820, AYR62_06175; NAD(P)H dehydrogenase (quinone): AYR62_00305, AYR62_05545, AYR62_05595, AYR62_00035, AYR62_14655, AYR62_05600.
2-Polyprenyl-6-methoxy-1,4-benzoquinone + S-Adenosyl-L-methionine <=> 2-Polyprenyl-3-methyl-6-methoxy-1,4-benzoquinone + S-Adenosyl-L-homocysteine (R08774). Catalysed by demethylmenaquinone methyltransferase / 2-methoxy-6-polyprenyl-1,4-benzoquinol methylase: AYR62_09770.

Modules complete in this genome:
Menaquinone biosynthesis, chorismate (+ polyprenyl-PP) => menaquinol (M00116)
